# Amino acid metabolism > biosynthesis > glutamate family > histidine > bifunctional phosphoribosyl-ATP diphosphatase and phosphoribosyl-AMP cyclohydrolase

Organism: Aegilops tauschii
Source: MapMan bin assignment (PLAZA 5.0)

Genes assigned to this bin (1):
- AET3Gv20426900

Identifier: 4.1.1.2.3
Parent bin: Amino acid metabolism > biosynthesis > glutamate family > histidine
